# Vancomycin resistance - Streptomyces graminofaciens
KEGG pathway sgrf01502
Organism: Streptomyces graminofaciens (Prokaryotes > Bacteria > Actinomycetota > Streptomyces)
The steps and any description are KEGG's general ones. This genome's genes are matched to them by orthology.
Class: Human Diseases > Drug resistance: antimicrobial

## Genes
* SGFS_077730: D-alanyl-D-alanine dipeptidase [K08641; EC 3.4.13.22]
* SGFS_039770: D-alanine--D-alanine ligase [K01921; EC 6.3.2.4]
* SGFS_072500: Alanine racemase [K01775; EC 5.1.1.1]
* SGFS_085130: UDP-N-acetylmuramoyl-tripeptide--D-alanyl-D-alanine ligase [K01929; EC 6.3.2.10]
* SGFS_085140: Phospho-N-acetylmuramoyl-pentapeptide-transferase [K01000; EC 2.7.8.13]
* SGFS_085170: UDP-N-acetylglucosamine--N-acetylmuramyl-(pentapeptide) pyrophosphoryl-undecaprenol N-acetylglucosamine transferase [K02563; EC 2.4.1.227]
* SGFS_083150: Membrane protein [K18353]
